Organism: Mariniphaga anaerophila. Proteins placed by automatic annotation (unreviewed entries).

Sub-pathway: UDP from UMP (UMPK route)
Step 1 of 1: UMP kinase (EC 2.7.4.22). Genes: pyrH (SAMN05444274_103417, A0A1M4YP07)
  UMP + ATP = UDP + ADP [RHEA:24400]

Sub-pathway: CTP from UDP
Step 2 of 2: CTP synthase (glutamine hydrolyzing) (EC 6.3.4.2). Genes: pyrG (SAMN05444274_101214, A0A1M4T0B1)
  UTP + L-glutamine + ATP + H2O = CTP + L-glutamate + ADP + phosphate + 2 H(+) [RHEA:26426]
  UTP + NH4(+) + ATP = CTP + ADP + phosphate + 2 H(+) [RHEA:16597]
  L-glutamine + H2O = L-glutamate + NH4(+) [RHEA:15889]

Pathway: CTP biosynthesis via de novo pathway (pyrimidine metabolism) in Mariniphaga anaerophila.
